Organism: Micromonospora costi. Proteins placed by automatic annotation (unreviewed entries).

Sub-pathway: 7,8-dihydroneopterin triphosphate from GTP
Step 1 of 1: GTP cyclohydrolase I (EC 3.5.4.16). Genes: folE (D7193_21295, A0A3B0A1T7)
  GTP + H2O = 7,8-dihydroneopterin 3'-triphosphate + formate + H(+) [RHEA:17473]

Pathway: 7,8-dihydroneopterin triphosphate biosynthesis (cofactor biosynthesis) in Micromonospora costi.
